Organism: Davidia involucrata
Source: MapMan bin assignment (PLAZA 5.0)

Genes assigned to this bin (7):
Dinv16008, Dinv20348, Dinv24143, Dinv42599, Dinv42600, Dinv44870, Dinv44872

MapMan bin: RNA biosynthesis > transcriptional regulation > C2C2 transcription factor superfamily > GATA trancription factor families > transcription factor (C-GATA)
Identifier: 15.5.1.3.2
Parent bin: RNA biosynthesis > transcriptional regulation > C2C2 transcription factor superfamily > GATA trancription factor families
